ROS detoxification in Brevibacterium casei S18
Subsystem of AGORA2 Brevibacterium casei S18, a genome-scale metabolic model of Brevibacterium casei S18, version 2.01. It holds 3 reactions and 7 genes.

1. Superoxide Dismutase (SPODM), EC 1.15.1.1
   2 proton + 2 superoxide → Hydrogen peroxide + O2  (cytosol)
   Genes: g.25726.CDS.1101

2. hydrogen peroxide reductase (thioredoxin) (THIORDXi), EC 1.11.1.7
   Hydrogen peroxide + Reduced thioredoxin → 2 Water + Oxidized thioredoxin  (cytosol)
   Genes: g.25726.CDS.1807 or g.25726.CDS.1947 or g.25726.CDS.1212

3. Hydrogen-Peroxide:Hydrogen-Peroxide Oxidoreductase Ec:1.11.1.6 (r0010)
   2 Hydrogen peroxide → 2 Water + O2  (cytosol)
   Genes: (g.25726.CDS.845 or g.25726.CDS.2819 or g.25726.CDS.2223) or (g.25726.CDS.845 or g.25726.CDS.2819 or g.25726.CDS.2223)